EMBL GEMs Acidaminococcus timonensis Marseille P2764: Glycolysis / Gluconeogenesis
Organism: Acidaminococcus timonensis Marseille P2764
21 reactions and 22 genes.
The model file names no subsystems; reactions are grouped by the subsystem or pathway that their identifiers have in BiGG, VMH, KEGG or MetaCyc, so a group may be only a fragment of its pathway.

1. Enolase (ENO), EC 4.2.1.11
   D-Glycerate 2-phosphate ⇌ H2O + Phosphoenolpyruvate  (cytosol)
   Genes: eno

2. Pyruvate kinase (PYK), EC 2.7.1.40
   ADP + H+ + Phosphoenolpyruvate → ATP + Pyruvate  (cytosol)
   Genes: pyk

3. L-lactate dehydrogenase (LDH_L), EC 1.1.1.27
   L-Lactate + NAD+ ⇌ H+ + NADH + Pyruvate  (cytosol)
   Genes: BQ5462_RS07315 or BQ5462_RS09450

4. Phosphoenolpyruvate synthase (PPS), EC 2.7.9.2
   ATP + H2O + Pyruvate → AMP + 2 H+ + Phosphoenolpyruvate + Phosphate  (cytosol)
   Genes: ppsA

5. PEPCK re (PEPCK_re), EC 4.1.1.32
   GTP + Oxaloacetate → CO2 + GDP + Phosphoenolpyruvate  (cytosol)
   Genes: pckA

6. Phosphoglycerate mutase (PGM), EC 5.4.2.12
   D-Glycerate 2-phosphate ⇌ 3-Phospho-D-glycerate  (cytosol)
   Genes: gpmI or BQ5462_RS07025 or BQ5462_RS10385

7. Phosphoglycerate kinase (PGK), EC 2.7.2.3
   3-Phospho-D-glycerate + ATP ⇌ 3-Phospho-D-glyceroyl phosphate + ADP  (cytosol)
   Genes: tpiA

8. Glyceraldehyde-3-phosphate dehydrogenase (GAPD), EC 1.2.1.59
   Glyceraldehyde 3-phosphate + NAD+ + Phosphate ⇌ 3-Phospho-D-glyceroyl phosphate + H+ + NADH  (cytosol)
   Genes: gap or gap

9. Glyceraldehyde-3-phosphate dehydrogenase (NAD(P)+) (phosphorylating) (GAPDi_nadp), EC 1.2.1.59
   3-Phospho-D-glyceroyl phosphate + H+ + NADPH → Glyceraldehyde 3-phosphate + NADP+ + Phosphate  (cytosol)
   Genes: gap

10. Fructose-bisphosphate aldolase (FBA), EC 4.1.2.13
   D-Fructose 1,6-bisphosphate ⇌ Dihydroxyacetone phosphate + Glyceraldehyde 3-phosphate  (cytosol)
   Genes: fba

11. Triose-phosphate isomerase (TPI), EC 5.3.1.1
   Dihydroxyacetone phosphate ⇌ Glyceraldehyde 3-phosphate  (cytosol)
   Genes: tpiA

12. Fructose-bisphosphatase (FBP), EC 3.1.3.11
   D-Fructose 1,6-bisphosphate + H2O → D-Fructose 6-phosphate + Phosphate  (cytosol)
   Genes: glpX

13. Phosphofructokinase (PFK), EC 2.7.1.11
   ATP + D-Fructose 6-phosphate → ADP + D-Fructose 1,6-bisphosphate + H+  (cytosol)
   Genes: BQ5462_RS00770

14. Glucose-6-phosphate isomerase (PGI), EC 5.3.1.9
   D-Glucose 6-phosphate ⇌ D-Fructose 6-phosphate  (cytosol)
   Genes: BQ5462_RS10220

15. Glucose-6-phosphate phosphatase (G6PP), EC 3.1.3.9
   D-Glucose 6-phosphate + H2O → D-Glucose + Phosphate  (cytosol)
   Genes: BQ5462_RS02400

16. Hexokinase (D-glucose:ATP) (HEX1), EC 2.7.1.2
   ATP + D-Glucose → ADP + D-Glucose 6-phosphate + H+  (cytosol)
   Genes: WP_083378075.1

17. 1,4-alpha-glucan branching enzyme (glycogen -> bglycogen) (GLBRAN2), EC 2.4.1.18
   Glycogen → Branching glycogen  (cytosol)
   Genes: glgB

18. Glycogen debranching enzyme (bglycogen -> glycogen) (GLDBRAN2), EC 2.4.1.18
   Branching glycogen → Glycogen  (cytosol)

19. Glycogen phosphorylase (GLCP)
   Glycogen + Phosphate → D-Glucose 1-phosphate  (cytosol)
   Genes: BQ5462_RS07530 or glgB

20. Glucose-1-phosphate adenylyltransferase (GLGC), EC 2.7.7.27
   ATP + D-Glucose 1-phosphate + H+ → ADPglucose + Diphosphate  (cytosol)
   Genes: BQ5462_RS07520 or WP_071143344.1

21. Glycogen synthase (ADPGlc) (GLCS1), EC 2.4.1.21
   ADPglucose → ADP + Glycogen + H+  (cytosol)
   Genes: glgA

Genes: eno, fba, glpX, BQ5462_RS02400, gap, glgB, BQ5462_RS07530, glgA, BQ5462_RS07520, WP_071143344.1, WP_083378075.1, BQ5462_RS07315, BQ5462_RS09450, pckA, BQ5462_RS00770, BQ5462_RS10220, tpiA, gpmI, BQ5462_RS07025, BQ5462_RS10385, ppsA, pyk